Organism: Brassica rapa
Source: MapMan bin assignment (PLAZA 5.0)

Genes assigned to this bin (4):
BraA01t04421Z, BraA02t08787Z, BraA03t12661Z, BraA05t22857Z

MapMan bin: Protein modification > phosphorylation > protein serine/threonine phosphatase superfamily > PPP Fe-Zn-dependent phosphatase families > PP4-class phosphatase complex > regulatory component PP4R3
Identifier: 18.4.25.1.3.3
Parent bin: Protein modification > phosphorylation > protein serine/threonine phosphatase superfamily > PPP Fe-Zn-dependent phosphatase families > PP4-class phosphatase complex
